Organism: Lactococcus garvieae Lg2. Proteins placed by automatic annotation (unreviewed entries).

Other members. Genes: LCGL_0279 (F9VBN8), LCGL_0283 (F9VBP2)

Pathway: isopentenyl diphosphate biosynthesis via mevalonate pathway (isoprenoid biosynthesis) in Lactococcus garvieae Lg2.
